# Phenylalanine metabolism - Anopheles coustani
KEGG pathway acos00360
Organism: Anopheles coustani (Eukaryotes > Animals > Insects > Diptera)
Genes are placed on KEGG's reference pathway by orthology. The organism may not use every step.
Only part of this genome's gene assignments is listed here.
Class: Metabolism > Amino acid metabolism

[Reactions]
* Phenylpyruvate <=> L-Phenylalanine. L-Phenylalanine + 2-Oxoglutarate <=> Phenylpyruvate + L-Glutamate (R00694, EC 2.6.1.1, 2.6.1.5). Catalysed by tyrosine aminotransferase: Tat (131268605); aspartate aminotransferase, cytoplasmic: Got1 (131259696); aspartate aminotransferase, mitochondrial: Got2 (131267507).
* Phenylacetaldehyde <=> Phenylacetic acid. Phenylacetaldehyde + NAD+ + H2O <=> Phenylacetic acid + NADH + H+ (R02536, EC 1.2.1.5). Catalysed by aldehyde dehydrogenase (NAD(P)+): Aldh-III (131264312).
* Phenylacetaldehyde <=> Phenylacetic acid. Phenylacetaldehyde + NADP+ + H2O <=> Phenylacetic acid + NADPH + H+ (R02537, EC 1.2.1.5). Catalysed by aldehyde dehydrogenase (NAD(P)+): Aldh-III.
* L-Phenylalanine => Phenethylamine. L-Phenylalanine <=> Phenethylamine + CO2 (R00699, EC 4.1.1.28). Catalysed by aromatic-L-amino-acid/L-tryptophan decarboxylase: 131266922.
* L-Phenylalanine => L-Tyrosine. Tetrahydrobiopterin + L-Phenylalanine + Oxygen <=> Dihydrobiopterin + L-Tyrosine + H2O (R01795, EC 1.14.16.1). Catalysed by phenylalanine-4-hydroxylase: 131266229.
